Menaquinone biosynthesis in Rossellomorea marisflavi 151-25

Genome GCF_009806575.1 (Bacilli); 8 of 12 orthologous groups present.

- MenF, Isochorismate synthase (COG1169; EC 5.4.4.2): D5E69_RS17020 (WP_048013478.1, 469 aa)
- MenD, 2-succinyl-5-enolpyruvyl-6-hydroxy-3-cyclohexene-1-carboxylate synthase (COG1165; EC 2.2.1.9): D5E69_RS17015 (WP_048007355.1, 572 aa)
- MenH, 2-succinyl-6-hydroxy-2,4-cyclohexadiene-1-carboxylate synthase (COG0596; EC 4.2.99.20): D5E69_RS03070 (WP_063191773.1, 285 aa), D5E69_RS04420 (WP_159129270.1, 272 aa), D5E69_RS04440 (WP_159130322.1, 272 aa), D5E69_RS04455 (WP_159129276.1, 286 aa), D5E69_RS05760 (WP_148796030.1, 227 aa), D5E69_RS05825 (WP_159129405.1, 302 aa), D5E69_RS06110 (WP_063190786.1, 286 aa), D5E69_RS06425 (WP_159129446.1, 236 aa), D5E69_RS06520 (WP_063190745.1, 267 aa), D5E69_RS11355 (WP_159129664.1, 307 aa), D5E69_RS11890 (WP_159129702.1, 266 aa), D5E69_RS13955 (WP_159129793.1, 154 aa), D5E69_RS17010 (WP_048007356.1, 273 aa), D5E69_RS17430 (WP_048006994.1, 292 aa), D5E69_RS18150 (WP_048013337.1, 279 aa), D5E69_RS18480 (WP_148796414.1, 323 aa), D5E69_RS20190 (WP_249931527.1, 289 aa)
- MenE/FadK, O-succinylbenzoic acid-CoA ligase (COG0318; EC 6.2.1.26): D5E69_RS05075 (WP_159129365.1, 481 aa), D5E69_RS08095 (WP_048012928.1, 538 aa), D5E69_RS08275 (WP_148794801.1, 518 aa), D5E69_RS11995 (WP_048003709.1, 518 aa), D5E69_RS12475 (WP_159129739.1, 550 aa), D5E69_RS14730 (WP_048006074.1, 492 aa), D5E69_RS16080 (WP_159130375.1, 567 aa), D5E69_RS17000 (WP_048007358.1, 489 aa), D5E69_RS17915 (WP_048007083.1, 526 aa), D5E69_RS22085 (WP_159130267.1, 486 aa)
- MenB, 1,4-dihydroxy-2-naphthoyl-CoA synthase (COG0447; EC 4.1.3.36): D5E69_RS17005 (WP_048007357.1, 272 aa)
- FadM, 1,4-dihydroxy-2-naphthoyl-CoA hydrolase (COG0824; EC 3.1.2.28): D5E69_RS11685 (WP_048003653.1, 140 aa), D5E69_RS16015 (WP_048006284.1, 155 aa)
- MenA, 1,4-dihydroxy-2-naphthoate polyprenyltransferase (COG1575; EC 2.5.1.74): D5E69_RS03650 (WP_048006906.1, 308 aa)
- MtnN, Futalosine hydrolase (COG0775; EC 3.2.2.26): D5E69_RS04200 (WP_063191002.1, 223 aa), D5E69_RS15370 (WP_048006179.1, 230 aa)
Not found in this genome: MenC (COG1441), MqnA (COG1427), Add (COG1816), MqnD (COG2107)
